Organism: Erigeron canadensis
Source: MapMan bin assignment (PLAZA 5.0)

Component (4):
ECA233G2821, ECA238G0159, ECA238G2343, ECA238G3851

Component DPa/b (2):
ECA233G1525, ECA248G1100

MapMan bin: Cell cycle organisation > cell cycle control > regulation > MuvB/DREAM regulatory complexes > E2F-DP dimer
Identifier: 13.1.2.1.4
Parent bin: Cell cycle organisation > cell cycle control > regulation > MuvB/DREAM regulatory complexes
Child terms with annotated genes: Cell cycle organisation > cell cycle control > regulation > MuvB/DREAM regulatory complexes > E2F-DP dimer > component E2F (4); Cell cycle organisation > cell cycle control > regulation > MuvB/DREAM regulatory complexes > E2F-DP dimer > component DPa/b (2)
